PTK7
Organism: Callithrix jacchus

Ligands in cell-cell communication lists:
WNT3A: listed by ConnectomeDB2025; inferred from the human pair; PMID 21772251, 28420671
WNT5A: listed by ConnectomeDB2025; inferred from the human pair; PMID 26499793
WNT8A: listed by ConnectomeDB2025; inferred from the human pair; PMID 21772251